A KEGG organism pathway
Organism: Saccharomycodes ludwigii (Eukaryotes > Fungi > Ascomycetes > Saccharomycetes)
Genes are placed on KEGG's reference pathway by orthology. The organism may not use every step.

## Genes
SCDLUD_003922: hypothetical protein [K10866; EC 3.6.-.-]
SCDLUD_000401: hypothetical protein [K10865]
SCDLUD_004121: hypothetical protein [K04799; EC 3.1.-.-]

The pathway described above: Non-homologous end-joining - Saccharomycodes ludwigii
KEGG pathway slud03450
Class: Genetic Information Processing > Replication and repair

Nonhomologous end joining (NHEJ) eliminates DNA double-strand breaks (DSBs) by direct ligation. NHEJ involves binding of the KU heterodimer to double-stranded DNA ends, recruitment of DNA-PKcs (MRX complex in yeast), processing of ends, and recruitment of the DNA ligase IV (LIG4)-XRCC4 complex, which brings about ligation. A recent study shows that bacteria accomplish NHEJ using just two proteins (Ku and DNA ligase), whereas eukaryotes require many factors. NHEJ repairs DSBs at all stages of the cell cycle, bringing about the ligation of two DNA DSBs without the need for sequence homology, and so is error-prone.
